Malonyl-CoA biosynthesis in Cohaesibacter marisflavi

Class: Lipid metabolism. Proteins placed by automatic annotation (unreviewed entries).

Sub-pathway: malonyl-CoA from acetyl-CoA
Step 1 of 1: biotin carboxylase (EC 6.3.4.14). Genes: SAMN04488056_104195 (A0A1I5FTF3), SAMN04488056_11921 (A0A1I5M310)
  N(6)-biotinyl-L-lysyl-[protein] + hydrogencarbonate + ATP = N(6)-carboxybiotinyl-L-lysyl-[protein] + ADP + phosphate + H(+) [RHEA:13501]
Step 1 of 1: acetyl-CoA carboxytransferase (EC 2.1.3.15). Genes: accD (SAMN04488056_102353, A0A1I5CV12), accA (SAMN04488056_10923, A0A1I5IJ95)
  N(6)-carboxybiotinyl-L-lysyl-[protein] + acetyl-CoA = N(6)-biotinyl-L-lysyl-[protein] + malonyl-CoA [RHEA:54728]
